Organism: Haloterrigena turkmenica DSM 5511. Proteins placed by automatic annotation (unreviewed entries).

Sub-pathway: 2-amino-4-hydroxy-6-hydroxymethyl-7,8-dihydropteridine diphosphate from 7,8-dihydroneopterin triphosphate
Step 3 of 4: dihydroneopterin aldolase (EC 4.1.2.25). Genes: mptD (Htur_0436, D2RVH0)
  7,8-dihydroneopterin = 6-hydroxymethyl-7,8-dihydropterin + glycolaldehyde [RHEA:10540]
Step 4 of 4: 2-amino-4-hydroxy-6-hydroxymethyldihydropteridine diphosphokinase (EC 2.7.6.3). Genes: mptE (Htur_1845, D2RSF4)
  6-hydroxymethyl-7,8-dihydropterin + ATP = (7,8-dihydropterin-6-yl)methyl diphosphate + AMP + H(+) [RHEA:11412]

Pathway: tetrahydrofolate biosynthesis (cofactor biosynthesis) in Haloterrigena turkmenica DSM 5511.
